Pathway: beta-Lactam resistance - Cellulomonas flavigena
KEGG pathway cfl01501
Organism: Cellulomonas flavigena (Prokaryotes > Bacteria > Actinomycetota > Cellulomonas)
Projected from a reference pathway through KEGG orthologs, so not all of it need apply to this organism.
Class: Human Diseases > Drug resistance: antimicrobial

Interactions and regulation (reference wiring, genes placed by orthology)
  beta-Lactam antibiotics inhibits Cfla_1590 [ftsI].
  beta-Lactam antibiotics indirectly activates Cfla_3630 [oppA].

Genes
  Cfla_1590: Peptidoglycan glycosyltransferase [K03587; EC 3.4.16.4]
  Cfla_3630: extracellular solute-binding protein family 5 [K15580]
